# Protein homeostasis > ubiquitin-proteasome system > ubiquitin-fold protein conjugation > ubiquitin conjugation (ubiquitylation) > ubiquitin-ligase E3 activities > RING-domain E3 ligase activities > RING-HC-class E3 ligase

Organism: Oryza sativa Japonica Group
Source: MapMan bin assignment (MapMan store resource 541)

Genes assigned to this bin (35):
LOC4324295 LOC4324990 LOC4325026 LOC4325244 LOC4325492 LOC4330106 LOC4330973 LOC4331809 LOC4332028 LOC4332407 LOC4333163 LOC4333714 LOC4336483 LOC4336589 LOC4337598 LOC4339072 LOC4339988 LOC4341497 LOC4342914 LOC4343110 LOC4344112 LOC4344184 LOC4344608 LOC4344731 LOC4345102
LOC4345919 LOC4348743 LOC4349420 LOC4352002 LOC4352888 LOC9266159 LOC9267512 LOC9269562 LOC9270054 LOC_Os04g58320

Identifier: 19.2.2.1.4.3.2
Parent bin: Protein homeostasis > ubiquitin-proteasome system > ubiquitin-fold protein conjugation > ubiquitin conjugation (ubiquitylation) > ubiquitin-ligase E3 activities > RING-domain E3 ligase activities
